Coenzyme metabolism > chlorophyll metabolism > chlorophyll biosynthesis > magnesium-chelatase complex
Physcomitrium patens, MapMan bin assignment (MapMan store resource 542)

Identifier: 7.13.1.1
Parent bin: Coenzyme metabolism > chlorophyll metabolism > chlorophyll biosynthesis
Child terms with annotated genes: Coenzyme metabolism > chlorophyll metabolism > chlorophyll biosynthesis > magnesium-chelatase complex > component CHLD (1); Coenzyme metabolism > chlorophyll metabolism > chlorophyll biosynthesis > magnesium-chelatase complex > component CHLH (2); Coenzyme metabolism > chlorophyll metabolism > chlorophyll biosynthesis > magnesium-chelatase complex > component CHLI (2); Coenzyme metabolism > chlorophyll metabolism > chlorophyll biosynthesis > magnesium-chelatase complex > accessory component GUN4 (2)

Coenzyme metabolism > chlorophyll metabolism > chlorophyll biosynthesis > magnesium-chelatase complex > component CHLD (1):
pp3c15_25050v3.1

Coenzyme metabolism > chlorophyll metabolism > chlorophyll biosynthesis > magnesium-chelatase complex > component CHLH (2):
pp3c10_13970v3.1 pp3c10_13960v3.1

Coenzyme metabolism > chlorophyll metabolism > chlorophyll biosynthesis > magnesium-chelatase complex > component CHLI (2):
pp3c10_2940v3.1 pp3c2_15490v3.1

Coenzyme metabolism > chlorophyll metabolism > chlorophyll biosynthesis > magnesium-chelatase complex > accessory component GUN4 (2):
pp3c25_4400v3.1, pp3c6_11210v3.1
